Organism: Dyella japonica A8. Proteins placed by automatic annotation (unreviewed entries).

Sub-pathway: 2-hydroxy-3-oxobutyl phosphate from D-ribulose 5-phosphate
Step 1 of 1: 3,4-dihydroxy-2-butanone-4-phosphate synthase (EC 4.1.99.12). Genes: ribB (HY57_19485, A0A075K4X9)
  D-ribulose 5-phosphate = (2S)-2-hydroxy-3-oxobutyl phosphate + formate + H(+) [RHEA:18457]

Sub-pathway: 5-amino-6-(D-ribitylamino)uracil from GTP
Step 2 of 4: diaminohydroxyphosphoribosylaminopyrimidine deaminase (EC 3.5.4.26); 5-amino-6-(5-phosphoribosylamino)uracil reductase (EC 1.1.1.193). Genes: HY57_19515 (A0A075K6N2)
  2,5-diamino-6-hydroxy-4-(5-phosphoribosylamino)-pyrimidine + H2O + H(+) = 5-amino-6-(5-phospho-D-ribosylamino)uracil + NH4(+) [RHEA:21868]
  5-amino-6-(5-phospho-D-ribitylamino)uracil + NADP(+) = 5-amino-6-(5-phospho-D-ribosylamino)uracil + NADPH + H(+) [RHEA:17845]

Sub-pathway: riboflavin from 2-hydroxy-3-oxobutyl phosphate and 5-amino-6-(D-ribitylamino)uracil
Step 1 of 2: 6,7-dimethyl-8-ribityllumazine synthase (EC 2.5.1.78). Genes: ribH (HY57_19475, A0A075K535)
  (2S)-2-hydroxy-3-oxobutyl phosphate + 5-amino-6-(D-ribitylamino)uracil = 6,7-dimethyl-8-(1-D-ribityl)lumazine + phosphate + 2 H2O + H(+) [RHEA:26152]

Pathway: riboflavin biosynthesis (cofactor biosynthesis) in Dyella japonica A8.
